Urate degradation in Anaerobacillus alkalidiazotrophicus

Class: Purine metabolism. Proteins placed by automatic annotation (unreviewed entries).

Sub-pathway: (S)-allantoin from urate
Step 3 of 3: 2-oxo-4-hydroxy-4-carboxy-5-ureidoimidazoline decarboxylase (EC 4.1.1.97). Genes: BKP45_07240 (A0A1S2MCG1)
  5-hydroxy-2-oxo-4-ureido-2,5-dihydro-1H-imidazole-5-carboxylate + H(+) = (S)-allantoin + CO2 [RHEA:26301]
